External stimuli response > pathogen > pattern-triggered immunity (PTI) network
Malus domestica, MapMan bin assignment (PLAZA 5.0)

Identifier: 26.9.1
Parent bin: External stimuli response > pathogen
Child terms with annotated genes: External stimuli response > pathogen > pattern-triggered immunity (PTI) network > bacterial elicitor response (22); External stimuli response > pathogen > pattern-triggered immunity (PTI) network > fungal elicitor response (14); External stimuli response > pathogen > pattern-triggered immunity (PTI) network > nematode elicitor response (2)

External stimuli response > pathogen > pattern-triggered immunity (PTI) network > bacterial elicitor response (22):
MD05G1131400, MD10G1134600, MD15G1413200, MD12G1142600, MD15G1414000, MD00G1012400, MD15G1413300, MD00G1012300, MD12G1115300, MD17G1003100, MD15G1413000, MD05G1289000, MD08G1221700, MD07G1199400, MD04G1095100, MD04G1129600, MD01G1105200, MD03G1092100, MD08G1003600, MD15G1412700, MD10G1043100, MD03G1092200

External stimuli response > pathogen > pattern-triggered immunity (PTI) network > fungal elicitor response (14):
- MD09G1013400
- MD16G1173800
- MD16G1124800
- MD12G1129100
- MD17G1014100
- MD00G1083800
- MD09G1111800
- MD13G1124200
- MD04G1113000
- MD05G1351500
- MD17G1102100
- MD13G1172400
- MD07G1182700
- MD01G1114700

External stimuli response > pathogen > pattern-triggered immunity (PTI) network > nematode elicitor response (2):
MD06G1198600, MD14G1206100
